UMP biosynthesis via salvage pathway in Georhizobium profundi

Class: Pyrimidine metabolism. Proteins placed by automatic annotation (unreviewed entries).

Sub-pathway: UMP from uracil
Step 1 of 1: uracil phosphoribosyltransferase (EC 2.4.2.9). Genes: upp (D5400_01705, A0A3Q8XLK9)
  UMP + diphosphate = 5-phospho-alpha-D-ribose 1-diphosphate + uracil [RHEA:13017]
